Organism: Homo sapiens
Evidence: text mining, prediction, high-throughput screens or automatic expansion of pathway diagrams; not curated as such by hand

Text-mined or predicted regulation:
E2F1 (Transcription factor E2F1) regulates transcription of [this gene product] [PAZAR, DoRothEA confidence D; PMID 21310950]
E2F4 (Transcription factor E2F4) regulates transcription of [this gene product] [PAZAR, DoRothEA confidence D; PMID 21247883]
Transcription factors without a cited paper, each regulates transcription of [this gene product]: ASCL1, ATF7, CEBPD, CREB1, CREM, CTCFL, EBF1, ELF1, ESRRA, FLI1, FOSL1, FOSL2, FOXK2, GABPA, GFI1B, GRHL2, HNF4G, HSF1, IKZF1, JUN, JUNB, JUND, KDM5B, KLF1, KLF4, KLF9, MAX, MXI1, MYC, MYCN, MYNN, MYOD1, NEUROD1, NFE2L2, NR2F2, NR2F6, NR4A1, PBX2, PBX3, PKNOX1, REST, RFX5, RUNX1, SIX5, SNAI2, SP1, SP4, TCF12, TEAD4, TFAP4, TFDP1, THAP1, TWIST1, YY1, ZC3H8, ZEB1, ZHX1, ZKSCAN1, ZNF143, ZNF175, ZNF740, ZNF92 [ReMap, DoRothEA confidence D]; CEBPA, ESR1, FOS, FOXA1, FOXP1, HNF4A, STAT1 [PAZAR, DoRothEA confidence D]; CTCF, EPAS1, ETS1, PRDM14, TFAP2C [PAZAR, ReMap, DoRothEA confidence B]; EGR1 [HOCOMOCO, PAZAR, ReMap, DoRothEA confidence B]; MAZ, NR2F1 [HOCOMOCO, ReMap, DoRothEA confidence C]; RAD21, TCF4 [ENCODE-proximal]; TCF3, ZBTB7A, ZNF592 [ARACNe-GTEx, ReMap, DoRothEA confidence C]; TP63 [JASPAR, ReMap, DoRothEA confidence C]

Target: AHDC1
Identifier: Q5TGY3
Protein name: Transcription factor Gibbin